Prostaglandin biosynthesis in Jaculus jaculus

Class: Lipid metabolism. Proteins placed by automatic annotation (unreviewed entries).

Member: prostaglandin-E synthase (EC 5.3.99.3). Genes: ENSJJAG00000006058.1 (A0A8C5K1G5), ENSJJAG00000008907.1 (A0A8C5K8A4), LOC101605711 (A0A8C5LAA9)
  prostaglandin H2 = prostaglandin E2 [RHEA:12893]
Member: prostaglandin-E synthase (EC 5.3.99.3). Genes: Ptges2 (A0A8C5KQE2)
  prostaglandin H2 = prostaglandin E2 [RHEA:12893]
  prostaglandin H2 = (12S)-hydroxy-(5Z,8E,10E)-heptadecatrienoate + malonaldehyde [RHEA:48644]
Member: prostaglandin-endoperoxide synthase (EC 1.14.99.1). Genes: Ptgs1 (A0A8C5L3A3)
  (5Z,8Z,11Z,14Z)-eicosatetraenoate + AH2 + 2 O2 = prostaglandin H2 + A + H2O [RHEA:23728]
  (9Z,12Z)-octadecadienoate + AH2 + O2 = (13S)-hydroxy-(9Z,11E)-octadecadienoate + A + H2O [RHEA:75451]
  (9Z,12Z)-octadecadienoate + AH2 + O2 = (13R)-hydroxy-(9Z,11E)-octadecadienoate + A + H2O [RHEA:75455]
  (9Z,12Z)-octadecadienoate + AH2 + O2 = (9R)-hydroxy-(10E,12Z)-octadecadienoate + A + H2O [RHEA:75447]
  (9Z,12Z)-octadecadienoate + AH2 + O2 = (9S)-hydroxy-(10E,12Z)-octadecadienoate + A + H2O [RHEA:75459]
  prostaglandin G2 + AH2 = prostaglandin H2 + A + H2O [RHEA:42600]
  (5Z,8Z,11Z,14Z)-eicosatetraenoate + 2 O2 = prostaglandin G2 [RHEA:42596]
Member: prostaglandin-endoperoxide synthase (EC 1.14.99.1). Genes: Ptgs2 (A0A8C5K688)
  (5Z,8Z,11Z,14Z)-eicosatetraenoate + AH2 + 2 O2 = prostaglandin H2 + A + H2O [RHEA:23728]
  (9Z,12Z)-octadecadienoate + AH2 + O2 = (9S)-hydroxy-(10E,12Z)-octadecadienoate + A + H2O [RHEA:75459]
  (9Z,12Z)-octadecadienoate + AH2 + O2 = (9R)-hydroxy-(10E,12Z)-octadecadienoate + A + H2O [RHEA:75447]
  (9Z,12Z)-octadecadienoate + AH2 + O2 = (13S)-hydroxy-(9Z,11E)-octadecadienoate + A + H2O [RHEA:75451]
  (9Z,12Z)-octadecadienoate + AH2 + O2 = (13R)-hydroxy-(9Z,11E)-octadecadienoate + A + H2O [RHEA:75455]
  (5Z,8Z,11Z,14Z)-eicosatetraenoate + 2 O2 = prostaglandin G2 [RHEA:42596]
  prostaglandin G2 + AH2 = prostaglandin H2 + A + H2O [RHEA:42600]
  2-glyceryl-prostaglandin G2 + AH2 = 2-glyceryl-prostaglandin H2 + A + H2O [RHEA:45292]
  prostaglandin G3 + AH2 = prostaglandin H3 + A + H2O [RHEA:50448]
  2-(5Z,8Z,11Z,14Z)-eicosatetraenoyl-sn-glycero-3-phosphocholine + AH2 + O2 = 2-[(15S)-hydroxy-(5Z,8Z,11Z,13E)-eicosatetraenoyl]-sn-glycero-3-phosphocholine + A + H2O [RHEA:53684]
  (5Z,8Z,11Z,14Z)-eicosatetraenoate + O2 = (15R)-hydroperoxy-(5Z,8Z,11Z,13E)-eicosatetraenoate [RHEA:42284]
  (5Z,8Z,11Z,14Z,17Z)-eicosapentaenoate + 2 O2 = prostaglandin G3 [RHEA:50444]
  2-(5Z,8Z,11Z,14Z)-eicosatetraenoyl-sn-glycero-3-phosphocholine + AH2 + O2 = 2-[(15R)-hydroxy-(5Z,8Z,11Z,13E)-eicosatetraenoyl]-sn-glycero-3-phosphocholine + A + H2O [RHEA:53680]
  (5Z,8Z,11Z,14Z)-eicosatetraenoate + AH2 + O2 = (15R)-hydroxy-(5Z,8Z,11Z,13E)-eicosatetraenoate + A + H2O [RHEA:50856]
  2-(prostaglandin G2)-sn-glycero-3-phosphoethanolamine + AH2 = 2-(prostaglandin H2)-sn-glycero-3-phosphoethanolamine + A + H2O [RHEA:54208]
  2-(prostaglandin G2)-sn-glycero-3-phosphocholine + AH2 = 2-(prostaglandin H2)-sn-glycero-3-phosphocholine + A + H2O [RHEA:54216]
  (4Z,7Z,10Z,13Z,16Z,19Z)-docosahexaenoate + AH2 + O2 = 17R-hydroxy-(4Z,7Z,10Z,13Z,15E,19Z)-docosahexaenoate + A + H2O [RHEA:48816]
  (5S)-hydroxy-(6E,8Z,11Z,14Z)-eicosatetraenoate + AH2 + O2 = (5S,15S)-dihydroxy-(6E,8Z,11Z,13E)-eicosatetraenoate + A + H2O [RHEA:48808]
  (5Z,8Z,11Z,14Z)-eicosatetraenoate + O2 = 11R-hydroperoxy-(5Z,8Z,12E,14Z)-eicosatetraenoate [RHEA:42280]
  (5Z,8Z,11Z,14Z,17Z)-eicosapentaenoate + AH2 + O2 = (15R)-hydroxy-(5Z,8Z,11Z,13E,17Z)-eicosapentaenoate + A + H2O [RHEA:48840]
  prostaglandin G1 + AH2 = prostaglandin H1 + A + H2O [RHEA:50432]
  (8Z,11Z,14Z)-eicosatrienoate + 2 O2 = prostaglandin G1 [RHEA:50424]
  (5S)-hydroxy-(6E,8Z,11Z,14Z)-eicosatetraenoate + AH2 + O2 = (5S,15R)-dihydroxy-(6E,8Z,11Z,13E)-eicosatetraenoate + A + H2O [RHEA:48812]
  (5Z,8Z,11Z,14Z)-eicosatetraenoate + AH2 + O2 = (11R)-hydroxy-(5Z,8Z,12E,14Z)-eicosatetraenoate + A + H2O [RHEA:50852]
  (9Z,12Z)-octadecadienoate + AH2 + O2 = 9-hydroxy-(10E,12Z)-octadecadienoate + A + H2O [RHEA:50864]
  (5Z,8Z,11Z,14Z,17Z)-eicosapentaenoate + AH2 + O2 = (18R)-hydroxy-(5Z,8Z,11Z,14Z,16E)-eicosapentaenoate + A + H2O [RHEA:48836]
  (7Z,10Z,13Z,16Z,19Z)-docosapentaenoate + AH2 + O2 = 13R-hydroxy-(7Z,10Z,14E,16Z,19Z)-docosapentaenoate + A + H2O [RHEA:48852]
  (5Z,8Z,11Z,14Z,17Z)-eicosapentaenoate + AH2 + O2 = (11R)-hydroxy-(5Z,8Z,12E,14Z,17Z)-eicosapentaenoate + A + H2O [RHEA:50848]
  2-(5Z,8Z,11Z,14Z)-eicosatetraenoyl-sn-glycero-3-phosphoethanolamine + 2 O2 = 2-(prostaglandin G2)-sn-glycero-3-phosphoethanolamine [RHEA:54204]
  (15S)-hydroperoxy-(5Z,8Z,11Z,13E)-eicosatetraenoate + AH2 = (15S)-hydroxy-(5Z,8Z,11Z,13E)-eicosatetraenoate + A + H2O [RHEA:48856]
  2-(5Z,8Z,11Z,14Z)-eicosatetraenoyl-sn-glycero-3-phosphocholine + AH2 + O2 = 2-[(11R)-hydroxy-(5Z,8Z,12E,14Z)-eicosatetraenoyl]-sn-glycero-3-phosphocholine + A + H2O [RHEA:53676]
  2-(5Z,8Z,11Z,14Z)-eicosatetraenoyl-sn-glycero-3-phosphocholine + 2 O2 = 2-(prostaglandin G2)-sn-glycero-3-phosphocholine [RHEA:54212]
  2-(5Z,8Z,11Z,14Z-eicosatetraenoyl)-glycerol + 2 O2 = 2-glyceryl-prostaglandin G2 [RHEA:45288]
  (5Z,8Z,11Z,14Z,17Z)-eicosapentaenoate + AH2 + O2 = (18S)-hydroxy-(5Z,8Z,11Z,14Z,16E)-eicosapentaenoate + A + H2O [RHEA:50200]
  (4Z,7Z,10Z,13Z,16Z,19Z)-docosahexaenoate + AH2 + O2 = 13-hydroxy-(4Z,7Z,10Z,14E,16Z,19Z)-docosahexaenoate + A + H2O [RHEA:48820]
  (9Z,12Z)-octadecadienoate + AH2 + O2 = 13-hydroxy-(9Z,11E)-octadecadienoate + A + H2O [RHEA:50860]
  (5S)-hydroxy-(6E,8Z,11Z,14Z)-eicosatetraenoate + AH2 + O2 = (5S,11R)-dihydroxy-(6E,8Z,12E,14Z)-eicosatetraenoate + A + H2O [RHEA:48804]
  (5Z,8Z,11Z,14Z,17Z)-eicosapentaenoate + AH2 + O2 = (15S)-hydroxy-(5Z,8Z,11Z,13E,17Z)-eicosapentaenoate + A + H2O [RHEA:50196]
Member: prostaglandin-endoperoxide synthase (EC 1.14.99.1). Genes: Ptgs2 (A0A8C5K4E7)
  (9Z,12Z)-octadecadienoate + AH2 + O2 = (13S)-hydroxy-(9Z,11E)-octadecadienoate + A + H2O [RHEA:75451]
  (9Z,12Z)-octadecadienoate + AH2 + O2 = (13R)-hydroxy-(9Z,11E)-octadecadienoate + A + H2O [RHEA:75455]
  (5Z,8Z,11Z,14Z)-eicosatetraenoate + AH2 + 2 O2 = prostaglandin H2 + A + H2O [RHEA:23728]
  (9Z,12Z)-octadecadienoate + AH2 + O2 = (9R)-hydroxy-(10E,12Z)-octadecadienoate + A + H2O [RHEA:75447]
  (9Z,12Z)-octadecadienoate + AH2 + O2 = (9S)-hydroxy-(10E,12Z)-octadecadienoate + A + H2O [RHEA:75459]
  prostaglandin G2 + AH2 = prostaglandin H2 + A + H2O [RHEA:42600]
  (5Z,8Z,11Z,14Z)-eicosatetraenoate + 2 O2 = prostaglandin G2 [RHEA:42596]
  2-(5Z,8Z,11Z,14Z)-eicosatetraenoyl-sn-glycero-3-phosphocholine + 2 O2 = 2-(prostaglandin G2)-sn-glycero-3-phosphocholine [RHEA:54212]
  2-(5Z,8Z,11Z,14Z-eicosatetraenoyl)-glycerol + 2 O2 = 2-glyceryl-prostaglandin G2 [RHEA:45288]
  (5Z,8Z,11Z,14Z,17Z)-eicosapentaenoate + AH2 + O2 = (18S)-hydroxy-(5Z,8Z,11Z,14Z,16E)-eicosapentaenoate + A + H2O [RHEA:50200]
  (4Z,7Z,10Z,13Z,16Z,19Z)-docosahexaenoate + AH2 + O2 = 13-hydroxy-(4Z,7Z,10Z,14E,16Z,19Z)-docosahexaenoate + A + H2O [RHEA:48820]
  (9Z,12Z)-octadecadienoate + AH2 + O2 = 13-hydroxy-(9Z,11E)-octadecadienoate + A + H2O [RHEA:50860]
  (5Z,8Z,11Z,14Z,17Z)-eicosapentaenoate + AH2 + O2 = (18R)-hydroxy-(5Z,8Z,11Z,14Z,16E)-eicosapentaenoate + A + H2O [RHEA:48836]
  (7Z,10Z,13Z,16Z,19Z)-docosapentaenoate + AH2 + O2 = 13R-hydroxy-(7Z,10Z,14E,16Z,19Z)-docosapentaenoate + A + H2O [RHEA:48852]
  (8Z,11Z,14Z)-eicosatrienoate + 2 O2 = prostaglandin G1 [RHEA:50424]
  2-(5Z,8Z,11Z,14Z)-eicosatetraenoyl-sn-glycero-3-phosphocholine + AH2 + O2 = 2-[(11R)-hydroxy-(5Z,8Z,12E,14Z)-eicosatetraenoyl]-sn-glycero-3-phosphocholine + A + H2O [RHEA:53676]
  (15S)-hydroperoxy-(5Z,8Z,11Z,13E)-eicosatetraenoate + AH2 = (15S)-hydroxy-(5Z,8Z,11Z,13E)-eicosatetraenoate + A + H2O [RHEA:48856]
  (5S)-hydroxy-(6E,8Z,11Z,14Z)-eicosatetraenoate + AH2 + O2 = (5S,15R)-dihydroxy-(6E,8Z,11Z,13E)-eicosatetraenoate + A + H2O [RHEA:48812]
  (5Z,8Z,11Z,14Z)-eicosatetraenoate + AH2 + O2 = (11R)-hydroxy-(5Z,8Z,12E,14Z)-eicosatetraenoate + A + H2O [RHEA:50852]
  (9Z,12Z)-octadecadienoate + AH2 + O2 = 9-hydroxy-(10E,12Z)-octadecadienoate + A + H2O [RHEA:50864]
  (5Z,8Z,11Z,14Z,17Z)-eicosapentaenoate + AH2 + O2 = (11R)-hydroxy-(5Z,8Z,12E,14Z,17Z)-eicosapentaenoate + A + H2O [RHEA:50848]
  2-(5Z,8Z,11Z,14Z)-eicosatetraenoyl-sn-glycero-3-phosphoethanolamine + 2 O2 = 2-(prostaglandin G2)-sn-glycero-3-phosphoethanolamine [RHEA:54204]
  (5S)-hydroxy-(6E,8Z,11Z,14Z)-eicosatetraenoate + AH2 + O2 = (5S,15S)-dihydroxy-(6E,8Z,11Z,13E)-eicosatetraenoate + A + H2O [RHEA:48808]
  (5Z,8Z,11Z,14Z)-eicosatetraenoate + O2 = 11R-hydroperoxy-(5Z,8Z,12E,14Z)-eicosatetraenoate [RHEA:42280]
  2-(5Z,8Z,11Z,14Z)-eicosatetraenoyl-sn-glycero-3-phosphocholine + AH2 + O2 = 2-[(15R)-hydroxy-(5Z,8Z,11Z,13E)-eicosatetraenoyl]-sn-glycero-3-phosphocholine + A + H2O [RHEA:53680]
  (5Z,8Z,11Z,14Z,17Z)-eicosapentaenoate + AH2 + O2 = (15R)-hydroxy-(5Z,8Z,11Z,13E,17Z)-eicosapentaenoate + A + H2O [RHEA:48840]
  prostaglandin G1 + AH2 = prostaglandin H1 + A + H2O [RHEA:50432]
  prostaglandin G3 + AH2 = prostaglandin H3 + A + H2O [RHEA:50448]
  2-(5Z,8Z,11Z,14Z)-eicosatetraenoyl-sn-glycero-3-phosphocholine + AH2 + O2 = 2-[(15S)-hydroxy-(5Z,8Z,11Z,13E)-eicosatetraenoyl]-sn-glycero-3-phosphocholine + A + H2O [RHEA:53684]
  (4Z,7Z,10Z,13Z,16Z,19Z)-docosahexaenoate + AH2 + O2 = 17R-hydroxy-(4Z,7Z,10Z,13Z,15E,19Z)-docosahexaenoate + A + H2O [RHEA:48816]
  2-glyceryl-prostaglandin G2 + AH2 = 2-glyceryl-prostaglandin H2 + A + H2O [RHEA:45292]
  (5Z,8Z,11Z,14Z)-eicosatetraenoate + O2 = (15R)-hydroperoxy-(5Z,8Z,11Z,13E)-eicosatetraenoate [RHEA:42284]
  (5Z,8Z,11Z,14Z,17Z)-eicosapentaenoate + 2 O2 = prostaglandin G3 [RHEA:50444]
  (5Z,8Z,11Z,14Z)-eicosatetraenoate + AH2 + O2 = (15R)-hydroxy-(5Z,8Z,11Z,13E)-eicosatetraenoate + A + H2O [RHEA:50856]
  2-(prostaglandin G2)-sn-glycero-3-phosphoethanolamine + AH2 = 2-(prostaglandin H2)-sn-glycero-3-phosphoethanolamine + A + H2O [RHEA:54208]
  2-(prostaglandin G2)-sn-glycero-3-phosphocholine + AH2 = 2-(prostaglandin H2)-sn-glycero-3-phosphocholine + A + H2O [RHEA:54216]
  (5S)-hydroxy-(6E,8Z,11Z,14Z)-eicosatetraenoate + AH2 + O2 = (5S,11R)-dihydroxy-(6E,8Z,12E,14Z)-eicosatetraenoate + A + H2O [RHEA:48804]
  (5Z,8Z,11Z,14Z,17Z)-eicosapentaenoate + AH2 + O2 = (15S)-hydroxy-(5Z,8Z,11Z,13E,17Z)-eicosapentaenoate + A + H2O [RHEA:50196]
Member: prostaglandin-endoperoxide synthase (EC 1.14.99.1). Genes: Ptgs2 (A0A8C5NW30)
  (9Z,12Z)-octadecadienoate + AH2 + O2 = (9S)-hydroxy-(10E,12Z)-octadecadienoate + A + H2O [RHEA:75459]
  (5Z,8Z,11Z,14Z)-eicosatetraenoate + AH2 + 2 O2 = prostaglandin H2 + A + H2O [RHEA:23728]
  (9Z,12Z)-octadecadienoate + AH2 + O2 = (13S)-hydroxy-(9Z,11E)-octadecadienoate + A + H2O [RHEA:75451]
  (9Z,12Z)-octadecadienoate + AH2 + O2 = (13R)-hydroxy-(9Z,11E)-octadecadienoate + A + H2O [RHEA:75455]
  (9Z,12Z)-octadecadienoate + AH2 + O2 = (9R)-hydroxy-(10E,12Z)-octadecadienoate + A + H2O [RHEA:75447]
  (5Z,8Z,11Z,14Z)-eicosatetraenoate + 2 O2 = prostaglandin G2 [RHEA:42596]
  prostaglandin G2 + AH2 = prostaglandin H2 + A + H2O [RHEA:42600]
  2-(5Z,8Z,11Z,14Z)-eicosatetraenoyl-sn-glycero-3-phosphocholine + AH2 + O2 = 2-[(15R)-hydroxy-(5Z,8Z,11Z,13E)-eicosatetraenoyl]-sn-glycero-3-phosphocholine + A + H2O [RHEA:53680]
  2-(prostaglandin G2)-sn-glycero-3-phosphoethanolamine + AH2 = 2-(prostaglandin H2)-sn-glycero-3-phosphoethanolamine + A + H2O [RHEA:54208]
  2-(prostaglandin G2)-sn-glycero-3-phosphocholine + AH2 = 2-(prostaglandin H2)-sn-glycero-3-phosphocholine + A + H2O [RHEA:54216]
  2-glyceryl-prostaglandin G2 + AH2 = 2-glyceryl-prostaglandin H2 + A + H2O [RHEA:45292]
  (5Z,8Z,11Z,14Z)-eicosatetraenoate + O2 = (15R)-hydroperoxy-(5Z,8Z,11Z,13E)-eicosatetraenoate [RHEA:42284]
  (5Z,8Z,11Z,14Z,17Z)-eicosapentaenoate + 2 O2 = prostaglandin G3 [RHEA:50444]
  (5Z,8Z,11Z,14Z)-eicosatetraenoate + AH2 + O2 = (15R)-hydroxy-(5Z,8Z,11Z,13E)-eicosatetraenoate + A + H2O [RHEA:50856]
  2-(5Z,8Z,11Z,14Z-eicosatetraenoyl)-glycerol + 2 O2 = 2-glyceryl-prostaglandin G2 [RHEA:45288]
  (5S)-hydroxy-(6E,8Z,11Z,14Z)-eicosatetraenoate + AH2 + O2 = (5S,15R)-dihydroxy-(6E,8Z,11Z,13E)-eicosatetraenoate + A + H2O [RHEA:48812]
  (5Z,8Z,11Z,14Z)-eicosatetraenoate + AH2 + O2 = (11R)-hydroxy-(5Z,8Z,12E,14Z)-eicosatetraenoate + A + H2O [RHEA:50852]
  (4Z,7Z,10Z,13Z,16Z,19Z)-docosahexaenoate + AH2 + O2 = 17R-hydroxy-(4Z,7Z,10Z,13Z,15E,19Z)-docosahexaenoate + A + H2O [RHEA:48816]
  (5Z,8Z,11Z,14Z,17Z)-eicosapentaenoate + AH2 + O2 = (11R)-hydroxy-(5Z,8Z,12E,14Z,17Z)-eicosapentaenoate + A + H2O [RHEA:50848]
  2-(5Z,8Z,11Z,14Z)-eicosatetraenoyl-sn-glycero-3-phosphoethanolamine + 2 O2 = 2-(prostaglandin G2)-sn-glycero-3-phosphoethanolamine [RHEA:54204]
  2-(5Z,8Z,11Z,14Z)-eicosatetraenoyl-sn-glycero-3-phosphocholine + AH2 + O2 = 2-[(11R)-hydroxy-(5Z,8Z,12E,14Z)-eicosatetraenoyl]-sn-glycero-3-phosphocholine + A + H2O [RHEA:53676]
  (8Z,11Z,14Z)-eicosatrienoate + 2 O2 = prostaglandin G1 [RHEA:50424]
  prostaglandin G3 + AH2 = prostaglandin H3 + A + H2O [RHEA:50448]
  2-(5Z,8Z,11Z,14Z)-eicosatetraenoyl-sn-glycero-3-phosphocholine + AH2 + O2 = 2-[(15S)-hydroxy-(5Z,8Z,11Z,13E)-eicosatetraenoyl]-sn-glycero-3-phosphocholine + A + H2O [RHEA:53684]
  2-(5Z,8Z,11Z,14Z)-eicosatetraenoyl-sn-glycero-3-phosphocholine + 2 O2 = 2-(prostaglandin G2)-sn-glycero-3-phosphocholine [RHEA:54212]
  (9Z,12Z)-octadecadienoate + AH2 + O2 = 9-hydroxy-(10E,12Z)-octadecadienoate + A + H2O [RHEA:50864]
  (4Z,7Z,10Z,13Z,16Z,19Z)-docosahexaenoate + AH2 + O2 = 13-hydroxy-(4Z,7Z,10Z,14E,16Z,19Z)-docosahexaenoate + A + H2O [RHEA:48820]
  (9Z,12Z)-octadecadienoate + AH2 + O2 = 13-hydroxy-(9Z,11E)-octadecadienoate + A + H2O [RHEA:50860]
  (5Z,8Z,11Z,14Z,17Z)-eicosapentaenoate + AH2 + O2 = (15R)-hydroxy-(5Z,8Z,11Z,13E,17Z)-eicosapentaenoate + A + H2O [RHEA:48840]
  prostaglandin G1 + AH2 = prostaglandin H1 + A + H2O [RHEA:50432]
  (15S)-hydroperoxy-(5Z,8Z,11Z,13E)-eicosatetraenoate + AH2 = (15S)-hydroxy-(5Z,8Z,11Z,13E)-eicosatetraenoate + A + H2O [RHEA:48856]
  (5Z,8Z,11Z,14Z)-eicosatetraenoate + O2 = 11R-hydroperoxy-(5Z,8Z,12E,14Z)-eicosatetraenoate [RHEA:42280]
  (5Z,8Z,11Z,14Z,17Z)-eicosapentaenoate + AH2 + O2 = (18R)-hydroxy-(5Z,8Z,11Z,14Z,16E)-eicosapentaenoate + A + H2O [RHEA:48836]
  (7Z,10Z,13Z,16Z,19Z)-docosapentaenoate + AH2 + O2 = 13R-hydroxy-(7Z,10Z,14E,16Z,19Z)-docosapentaenoate + A + H2O [RHEA:48852]
  (5S)-hydroxy-(6E,8Z,11Z,14Z)-eicosatetraenoate + AH2 + O2 = (5S,15S)-dihydroxy-(6E,8Z,11Z,13E)-eicosatetraenoate + A + H2O [RHEA:48808]
  (5S)-hydroxy-(6E,8Z,11Z,14Z)-eicosatetraenoate + AH2 + O2 = (5S,11R)-dihydroxy-(6E,8Z,12E,14Z)-eicosatetraenoate + A + H2O [RHEA:48804]
  (5Z,8Z,11Z,14Z,17Z)-eicosapentaenoate + AH2 + O2 = (15S)-hydroxy-(5Z,8Z,11Z,13E,17Z)-eicosapentaenoate + A + H2O [RHEA:50196]
  (5Z,8Z,11Z,14Z,17Z)-eicosapentaenoate + AH2 + O2 = (18S)-hydroxy-(5Z,8Z,11Z,14Z,16E)-eicosapentaenoate + A + H2O [RHEA:50200]
